Purine nucleoside salvage in Flavobacterium fluvii

Class: Purine metabolism. Proteins placed by automatic annotation (unreviewed entries).

Other members. Genes: SAMN05443549_102123 (A0A1M5H946)
